Vesicle trafficking > post-Golgi trafficking > coat protein recruiting > ARF-GTPase guanyl-nucleotide exchange > ARF-GEF factor (BIG)
Davidia involucrata, MapMan bin assignment (PLAZA 5.0)

Identifier: 22.3.2.2.2
Parent bin: Vesicle trafficking > post-Golgi trafficking > coat protein recruiting > ARF-GTPase guanyl-nucleotide exchange

Genes assigned to this bin (6):
Dinv00072, Dinv14186, Dinv25491, Dinv32382, Dinv42440, Dinv43721
